Protein lipoylation via endogenous pathway in Chryseobacterium soli

Class: Protein modification. Proteins placed by automatic annotation (unreviewed entries).

Sub-pathway: protein N(6)-(lipoyl)lysine from octanoyl-[acyl-carrier-protein]
Step 1 of 2: lipoyl(octanoyl) transferase (EC 2.3.1.181). Genes: lipB (IW15_04565, A0A086ADE4)
  octanoyl-[ACP] + L-lysyl-[protein] = N(6)-octanoyl-L-lysyl-[protein] + holo-[ACP] + H(+) [RHEA:17665]
Step 2 of 2: lipoyl synthase (EC 2.8.1.8). Genes: lipA (IW15_09395, A0A086A8G6)
  [[Fe-S] cluster scaffold protein carrying a second [4Fe-4S](2+) cluster] + N(6)-octanoyl-L-lysyl-[protein] + 2 oxidized [2Fe-2S]-[ferredoxin] + 2 S-adenosyl-L-methionine + 4 H(+) = [[Fe-S] cluster scaffold protein] + N(6)-[(R)-dihydrolipoyl]-L-lysyl-[protein] + 4 Fe(3+) + 2 hydrogen sulfide + 2 5'-deoxyadenosine + 2 L-methionine + 2 reduced [2Fe-2S]-[ferredoxin] [RHEA:16585]
